A KEGG organism pathway
Organism: Centruroides sculpturatus (bark scorpion) (Eukaryotes > Animals > other Arthropods > Chelicerates)
Genes are placed on KEGG's reference pathway by orthology. The organism may not use every step.

## Reactions
UDP-alpha-D-galactose + Procollagen 5-hydroxy-L-lysine <=> UDP + 5-(D-Galactosyloxy)-L-lysine-procollagen (R03380, EC 2.4.1.50). Catalysed by collagen beta-1,O-galactosyltransferase: 111621025, 111630854.
UDP-N-acetyl-D-galactosamine + [Protein]-L-serine <=> UDP + Tn antigen (R05907, EC 2.4.1.41). Catalysed by polypeptide N-acetylgalactosaminyltransferase: Pgant1 (111614189), 111619145, 111619621, Pgant6 (111621352), 111623942, 111624561, Pgant35A (111636279), Pgant7 (111639692), Pgant5 (111641080).
UDP-D-galactose + Tn antigen <=> UDP + Thomsen-Friedenreich antigen (R05908, EC 2.4.1.122). Catalysed by glycoprotein-N-acetylgalactosamine 3-beta-galactosyltransferase: 111624866, 111631933, 111631934, 111631939.
Dolichyl phosphate D-mannose + [Protein]-L-serine <=> Dolichyl phosphate + G13027 (R07620, EC 2.4.1.109). Catalysed by dolichyl-phosphate-mannose-protein mannosyltransferase: twisted (111619222), 111629037, 111640275.
UDP-D-xylose + G13051 <=> UDP + G03532 (R09290, EC 2.4.2.42). Catalysed by UDP-D-xylose:beta-D-glucoside alpha-1,3-D-xylosyltransferase: 111640028.
GDP-L-fucose + [Protein]-L-serine <=> GDP + G13052 (R09295, EC 2.4.1.221). Catalysed by peptide-O-fucosyltransferase: 111639010, 111642551.
UDP-N-acetyl-D-glucosamine + G13052 <=> UDP + G13053 (R09296, EC 2.4.1.222). Catalysed by fringe: 111617733, 111619390.
UDP-N-acetyl-D-glucosamine + [Protein]-L-serine <=> UDP + G12573 (R09304, EC 2.4.1.255). Catalysed by protein O-GlcNAc transferase: sxc (111635493); EGF domain-specific O-GlcNAc transferase: Eogt (111639868).
UDP-D-glucose + [Protein]-L-serine <=> UDP + G13051 (R09315, EC 2.4.1.376). Catalysed by EGF-domain serine glucosyl/xylosyltransferase: 111623380.
UDP-D-glucose + G13052 <=> UDP + G10981 (R09316, EC 2.4.1.-). Catalysed by UDP-glucose:O-linked fucose beta-1,3-glucosyltransferase: 111613421, 111630841.
UDP-D-xylose + G03532 <=> UDP + G10913 (R12637, EC 2.4.2.62). Catalysed by xylosyl alpha-1,3-xylosyltransferase: 111613684, 111620252, 111620253.

## Other genes on the map
111627858: alpha-(1,3)-fucosyltransferase 10-like [K09669; EC 2.4.1.221]
111634981: alpha-(1,3)-fucosyltransferase 11-like [K11257; EC 2.4.1.221]

The pathway described above: Other types of O-glycan biosynthesis - Centruroides sculpturatus (bark scorpion)
KEGG pathway cscu00514
Class: Metabolism > Glycan biosynthesis and metabolism

O-linked glycosylation is the attachment of monosaccharides to the hydroxyl groups of amino acids, mostly serine and threonine, and is found in eukaryotes, archaea and bacteria. O-glycans exhibit diverse types of modifications where the innermost monosaccharide is N-acetylgalactosamine (map00512), mannose in mammals (map00515), and others (this map) including N-acetylglucosamine, fucose, glucose, galactose, mannose in yeast and arabinose in plants.
